# miR-144-3p (seed ACAGUAU)

Organism: Mus musculus
Source: TargetScanHuman 8.0
Method: default predictions from seed matches in 3' UTRs; a lower score predicts stronger repression; sites lie in this species' sequence aligned to the human 3' UTR, and genes are matched by the human symbol

Members: mmu-miR-144-3p UACAGUAUAGAUGAUGUACU

Cumulative weighted context++ score -0.4 or lower (36):
Uchl3 Tnfsf11 Kif2a Rarb Meis2 Abtb2 Gpr183 Brpf1 Nfe2l2 Cox7c Tfrc Nyap2 Atp5mc2 Igip C19orf73 Mef2a Lcor Ube2g1 Pank1 Eif4g2 Cav2 Pura Vps4b Msx1 Pcdh18
Herpud1 Sorcs3 Gbe1 Fbxo32 Ccng2 Arid2 Pthlh C5orf24 Pex11b Tspan3 Thap1

Score from -0.4 to -0.2 (153):
Chtop, Ebf1, Rgs17, Celf2, Ets1, Fat4, Fst, Gdf10, Dgcr2, Mtpn, Sec24a, Trib1, Als2, Onecut3, CXorf23, Cbx4, Vkorc1l1, Camkk2, Etv1, C3orf58, Lhx2, Alkal2, Nup37, Syncrip, Mbtps2,
Zfp36l2, Marchf3, Senp7, Aldh1a3, Strn3, Hoxa10, Qki, Pde3b, Zfp800, Kcnmb2, Fbn2, Bbc3, Rab30, E2f8, Mycl, Pafah1b1, Acbd3, Kpna1, Usp46, Klf12, Rgma, Gclc, Acbd5, Limch1, Zfp207,
Dnajc2, Kdm3a, Grm5, Msi1, Gpr85, Gspt1, Mafk, Appbp2, Ptpn12, Dcbld2, Pcgf5, Hsf2, Lhx1, Nptx1, Sumo3, Rock1, Phf3, Ylpm1, Fam222b, Hs2st1, Cyth3, Eml1, Sucla2, Tox, Gata3,
Pcsk5, Mapk6, Rnpc3, HSPE1-MOB4, Bicra, Gmfb, Sox1, Fubp3, Marcks, Mycn, Gata2, Uck2, Mbnl1, Tmem65, Pla2g4a, Flrt3, Atp1b1, Rasa1, Slc23a2, Fmr1, Pde7b, Tbx1, Ahdc1, Cask, BCL2L2-PABPN1,
Khdrbs3, Nlk, Khdrbs2, Pabpn1, St18, C19orf81, Map3k8, Ncoa7, Pptc7, Ccdc85a, Rorb, Glcci1, Pabpc1l2b, Capza1, Cdk8, Efna2, Pim1, Smpd3, Ube2d2a, Usp42, Bet1, Hoxa7, Ahcy, Nr2f2, Zdhhc21,
Epb41l2, LUZP6, Rin2, Cds1, Hsp90aa1, Mdm4, Htra3, Meis1, Sinhcaf, Lsm14a, Hdgfl3, Strn, Srek1, Scn1a, Tfap4, Fam193b, Zbtb18, Bex3, Bicral, Zfx, Galnt3, Itsn2, App, Nln, Map7d1,
Tet2, Ube2d1, Mob4

Score weaker than -0.2, or not scored (571):
Abca1, Abhd17b, Abhd17c, Abi2, AC068987.1, Acsl4, Acvr2b, Adamts15, Adamts17, Adamtsl3, Adrb1, Aebp2, Afap1, Afdn, Aff4, Agfg1, Ago3, Agrn, Ajap1, AL162407.1, Ammecr1, Ank2, Ankrd11, Ankrd12, Ankrd17,
Anks1, Antxr2, Apba2, Aplp2, Arfgef1, Arfgef2, Arhgap26, Arhgap5, Arhgef3, Arid1a, Arid4b, Arid5b, Arrdc3, Arsj, Asap1, Ash1l, Atad2b, Atp1b2, Atp2b1, Atp2b2, Atp8a1, Atrx, Atxn1, Atxn1l, B3gat2,
Bach2, Baz2b, Bbx, Bcl2l11, Bcl9, Begain, Bend3, Bicc1, Bicd2, Bloc1s5, Bmpr1b, Bnc2, Brsk2, Brwd3, Btbd3, Bzw1, C11orf30, C6orf62, Cacna2d1, Cacnb2, Cadm1, Calcrl, Camsap2, Capn7, Castor2,
Cav3, Cbfa2t2, Ccdc88a, Ccne2, Ccnk, Ccnt2, Cdc42ep3, Cdc73, Cdh11, Cdh2, Cdh20, Cdh5, Cdh6, Cdh8, Cdk17, Cdk19, Cdyl, Cebpa, Cep135, Cep170, Cep43, Chn2, Cilk1, Clk4, Cpeb1,
Cpeb2, Cpeb3, Creb1, Crebrf, Crebzf, Crtc1, Ctbp2, Ctdspl2, Cul4b, Cxxc4, Cxxc5, Cyb5b, D5Ertd579e, Dact1, Dact3, Dcaf7, Dennd2b, Dip2b, Dip2c, Dlc1, Dlg5, Dlgap3, Dmd, Dnmt3a, Dock3,
Dr1, Dstyk, Dusp1, Dusp16, Dyrk1a, Dyrk2, Ebf2, Ebpl, Ece1, Eda, Edar, Eea1, Efna5, Efnb2, Egfr, Ehmt1, Eif5, Eif5a2, Elavl2, Elf5, Elfn2, Ell2, Eln, Emc7, Emp1,
Emp2, Enah, Epb41, Epn2, Erbb4, Ero1a, Esco1, Esrrg, Ezh2, Fam168a, Fam199x, Fam222a, Fam53b, Fam76b, Fbn1, Fbxl3, Fbxw11, Fbxw7, Fgf16, Fign, Filip1l, Flrt2, Fmn2, Fndc3a, Fos,
Fosb, Fosl2, Foxg1, Foxo1, Frs2, Fryl, Fto, Fzd4, Gabrb2, Get4, Gja1, Glg1, Gnai3, Gnptab, Golga4, Golm2, Gpm6b, Gpr174, Grid2, Gsk3b, Hapln1, Hat1, Hdac9, Heg1, Herc2,
Hey2, Hgf, Hipk3, Hivep3, Hnrnpab, Hnrnpf, Hnrnpu, Hycc2, Id4, Idh2, Iffo2, Ikzf4, Impact, Ino80d, Insyn2a, Ipo8, Irs1, Itga8, Jakmip2, Jdp2, Jph1, Kat6a, Kat6b, Kat7, Katnbl1,
Kbtbd2, Kbtbd8, Kcna1, Kcnc4, Kcnd2, Kcnh7, Kctd10, Kdm6a, Kdm6b, Kitl, Klf3, Klf6, Kpna3, Kpna6, Ksr1, Lancl3, Larp4b, Ldlrad4, Lgr4, Lifr, Lmo3, Lmtk2, Lratd1, Lrig2, Lrrn1,
Lrrtm2, Lsamp, Magi2, Maml3, Map3k4, Map3k9, Marchf7, Mark1, Mbnl2, Mbnl3, Mbtd1, Mcf2l, Med12l, Med13, Med14, Mef2d, Megf9, Met, Mettl23, Mfn1, Mgat5, Mgrn1, Mitf, Mlec, Mmp15,
Morn4, Mrgbp, Mrtfb, Mtmr2, Mtss2, Mtx3, Myb, Myo1e, Myo9a, Myt1, Naa30, Nacc1, Nacc2, Nanos1, Nav3, Ncs1, Ndrg4, Nedd4, Nek7, Neurl1b, Neurod1, Nfia, Nfib, Nhlrc2, Nid2,
Nkrf, Nog, Nol4, Nol7, Nova1, Npnt, Nr1d2, Nr3c1, Nr5a2, Nr6a1, Nrk, Nsd1, Nufip2, Onecut2, Osbpl1a, Otud3, Otud4, Otud7a, Pak5, Pakap, Panx2, Papolg, Pappa, Pappa2, Parn,
Pax3, Pax5, Pbx3, Pcdh10, Pcdh7, Pde4a, Pde4d, Pde7a, Pds5b, Phf20l1, Phf6, Phlda1, Phtf2, Piezo1, Pik3c2a, Pik3c2b, Pip4p2, Pip5k1c, Pja2, Pknox1, Plag1, Plat, Pld5, Plekhg1, Plekhg3,
Plxnc1, Pnrc1, Pou2f1, Ppargc1b, Ppfia1, Ppfia4, Ppig, Ppp1r13b, Ppp1r16b, Ppp2r2a, Ppp2r5e, Ppp3r1, Prdm16, Prickle1, Prkaa1, Prkce, Prox1, Prrc2c, Psd2, Ptch1, Pten, Ptgfrn, Ptgs2, Ptp4a1, Ptpn5,
Ptpn9, Ptprj, Pum1, Pum2, Purb, Pygo1, Rab1a, Rab39b, Rab5a, Rad54l2, Ralgps1, Ranbp9, Rap1a, Rap1b, Rap2b, Rap2c, Rapgef2, Rasd2, Rbm12, Rbm25, Rev3l, Rfx3, Rgl1, Rgs16, Rnf111,
Rnf139, Rnf38, Rnf44, Robo2, Rock2, Rora, Rpa1, Rpgrip1l, Rreb1, Rspo2, Runx1, Rxrb, Sall1, Samd12, Sap30l, Scamp1, Scn8a, Sel1l, Sema6a, Sema6d, Sephs1, Sestd1, Setd5, Sfrp1, Sgpp1,
Sh2b3, Sh3pxd2a, Shank2, Shisa6, Sik1, Sik2, Sin3a, Six4, Skil, Slain2, Slc12a2, Slc19a2, Slc1a1, Slc20a2, Slc4a10, Slc4a4, Slc6a17, Slc7a11, Slc8a1, Slitrk4, Smarca4, Smarca5, Smoc1, Snap91, Snn,
Sobp, Socs2, Socs5, Socs7, Son, Sos1, Sox11, Sox6, Sp4, Spata2, Spred1, Srebf2, Srsf10, Ss18, Ssh1, Ssx2ip, St6galnac3, Stag1, Stat6, Stc1, Stmn1, Stx7, Sult4a1, Syngap1, Syt14,
Tab2, Tal1, Tanc1, Tanc2, Tbc1d14, Tbl1xr1, Tcf21, Tcf4, Tenm3, Tent4b, Tet3, Tgif1, Tgif2, Tjp1, Tm9sf3, Tmbim6, Tmem161b, Tnpo1, Tnrc18, Tnrc6a, Tnrc6b, Togaram1, Top1, Trappc8, Trdmt1,
Trim44, Trim71, Trio, Trp53inp1, Trp53inp2, Tsc22d2, Tshz2, Tshz3, Tspan12, Tspan5, Tsr1, Ttn, Tulp4, Uba2, Ube2a, Ube2d3, Ubn2, Ubr1, Ubr3, Uhmk1, Unc80, Usp31, Usp38, Usp47, Uty,
Vcan, Vegfc, Vldlr, Wdfy2, Wdfy3, Wdr82, Wee1, Wipi2, Wtap, Xkr6, Xylt1, Ythdf3, Zbed4, Zbtb20, Zbtb21, Zbtb34, Zbtb37, Zbtb38, Zbtb7a, Zbtb7c, Zc3h11a, Zc3h12c, Zc3h4, Zcchc2, Zdhhc17,
Zeb1, Zeb2, Zfand3, Zfand4, Zfhx3, Zfhx4, Zfp148, Zfp24, Zfp462, Zfp618, Zfp638, Zfp704, Zfp746, ZFY, ZNF362, ZNF469, ZNF777, Znrf2, Znrf3, Zswim5, Zswim6
